Organism: Ictidomys tridecemlineatus
Source: Rat Genome Database Pathway Ontology annotations
Evidence codes: ISO sequence orthology

Genes annotated directly: ISO from SMPDB (30):
Adra1a, Atp1a1, Atp1a3, Atp1b1, Atp1b2, Atp1b3, Atp1b4, Cacna1a, Cacna2d2, Cacnb1, Chrna4, Chrnb2, Drd1, Fxyd2, Grin1, Grin2a, Grin3a, Htr1a, Kcnd2, Kcnip2, LOC101966280, LOC101966570, Oprm1, Pcsk2, Pomc,
Scn10a, Scn1b, Slc6a2, Slc6a3, Slc6a4

Pathway: buprenorphine pharmacodynamics pathway
The pathway of buprenorphine-target interaction and of the biochemical or physiological responses to drug. The drug is a non-selective, mixed agonist-antagonist opioid receptor modulator. Genetic variations can cause differences in the response of the organism to the drug.
Identifier: PW:0002191
Parent terms: is a buprenorphine drug pathway
